EMBL GEMs Uliginosibacterium gangwonense DSM 18521: Aromatic Compounds Degradation, B Ketoadipate pathway
Organism: Uliginosibacterium gangwonense DSM 18521
6 reactions and 2 genes.
The model file names no subsystems; reactions are grouped by the subsystem or pathway that their identifiers have in BiGG, VMH, KEGG or MetaCyc, so a group may be only a fragment of its pathway.

- 4-Hydroxybenzoate + H+ + Nicotinamide adenine dinucleotide phosphate - reduced + O2 -> H2O + Nicotinamide adenine dinucleotide phosphate + 3,4-Dihydroxybenzoate in the cytosol. 4 hydroxybenzoate NADPHoxygen oxidoreductase  3 hydroxylating (EC 1.14.13.33), no gene assigned.
- O2 + 3,4-Dihydroxybenzoate -> 2 H+ + Cis,cis-Butadiene-1,2,4-tricarboxylate in the cytosol. Protocatechuate 3 4 dioxygenase (EC 1.13.11.3), no gene assigned.
- H+ + Cis,cis-Butadiene-1,2,4-tricarboxylate -> 4-Carboxymuconolactone in the cytosol. MUCCY kt (EC 5.5.1.2), no gene assigned.
- H+ + 4-Carboxymuconolactone -> CO2 + 5-Oxo-4,5-dihydrofuran-2-acetate in the cytosol. 4CMLCL kt (EC 4.1.1.44), encoded by WP_018605746.1.
- H2O + 5-Oxo-4,5-dihydrofuran-2-acetate -> H+ + 3-Oxoadipate in the cytosol. 3-oxoadipate enol-lactone hydrolase (EC 3.1.1.24), encoded by WP_018608348.1.
- Succinyl-CoA + 3-Oxoadipate -> 3-Oxoadipyl-CoA + Succinate in the cytosol. 3-oxoadipate CoA-transferase (EC 2.8.3.6), no gene assigned.